MapMan bin: Protein modification > cysteine disulfide formation > chloroplast > thiol-disulfide oxidoreductase (LTO1)
Species: Chenopodium quinoa
Database: MapMan bin assignment (PLAZA 5.0)
Identifier: 18.12.2.1
Parent bin: Protein modification > cysteine disulfide formation > chloroplast

Genes assigned to this bin (2):
- AUR62033809
- LOC110702922 (thiol-disulfide oxidoreductase LTO1-like)
